Betaine biosynthesis via choline pathway in Panurus biarmicus

Class: Amine and polyamine biosynthesis. Proteins placed by automatic annotation (unreviewed entries).

Sub-pathway: betaine aldehyde from choline (cytochrome c reductase route)
Step 1 of 1: choline dehydrogenase (EC 1.1.99.1). Genes: Chdh (PANBIA_R08977, A0A7K6MMP9)
  choline + A = betaine aldehyde + AH2 [RHEA:17433]
